Organism: Nakaseomyces glabratus CBS 138. Proteins placed by automatic annotation (unreviewed entries).

Member: diacylglycerol O-acyltransferase (EC 2.3.1.20). Genes: CAGL0J03674g (Q6FPI0)
  an acyl-CoA + a 1,2-diacyl-sn-glycerol = a triacyl-sn-glycerol + CoA [RHEA:10868]

Pathway: triacylglycerol biosynthesis (glycerolipid metabolism) in Nakaseomyces glabratus CBS 138.
